Organism: Cricetibacter osteomyelitidis. Proteins placed by automatic annotation (unreviewed entries).

Sub-pathway: L-valine from pyruvate
Step 1 of 4: acetolactate synthase (EC 2.2.1.6). Genes: EDC44_10990 (A0A4R2T0J5), EDC44_10989 (A0A4R2T3H9), EDC44_1133 (A0A4R2TCN4)
  2 pyruvate + H(+) = (2S)-2-acetolactate + CO2 [RHEA:25249]
Step 2 of 4: ketol-acid reductoisomerase (NADP(+)) (EC 1.1.1.86); ketol-acid reductoisomerase [NAD(P)(+)] (EC 1.1.1.383). Genes: ilvC (EDC44_10561, A0A4R2T245)
  (2R)-2,3-dihydroxy-3-methylbutanoate + NADP(+) = (2S)-2-acetolactate + NADPH + H(+) [RHEA:22068]
  (2R,3R)-2,3-dihydroxy-3-methylpentanoate + NADP(+) = (S)-2-ethyl-2-hydroxy-3-oxobutanoate + NADPH + H(+) [RHEA:13493]
Step 3 of 4: dihydroxy-acid dehydratase (EC 4.2.1.9). Genes: ilvD (EDC44_1131, A0A4R2T181)
  (2R)-2,3-dihydroxy-3-methylbutanoate = 3-methyl-2-oxobutanoate + H2O [RHEA:24809]
  (2R,3R)-2,3-dihydroxy-3-methylpentanoate = (S)-3-methyl-2-oxopentanoate + H2O [RHEA:27694]
Step 4 of 4: branched-chain-amino-acid transaminase (EC 2.6.1.42). Genes: EDC44_11742 (A0A4R2SXA6)
  L-leucine + 2-oxoglutarate = 4-methyl-2-oxopentanoate + L-glutamate [RHEA:18321]
  L-valine + 2-oxoglutarate = 3-methyl-2-oxobutanoate + L-glutamate [RHEA:24813]
  L-isoleucine + 2-oxoglutarate = (S)-3-methyl-2-oxopentanoate + L-glutamate [RHEA:24801]

Pathway: L-valine biosynthesis (amino-acid biosynthesis) in Cricetibacter osteomyelitidis.
